A KEGG organism pathway
Organism: Pseudoxanthomonas suwonensis 11-1 (Prokaryotes > Bacteria > other Gammaproteobacteria > Pseudoxanthomonas)
The steps and any description are KEGG's general ones. This genome's genes are matched to them by orthology.

## Reaction sequence 1
Step 1: Acetyl-CoA + Oxaloacetate <=> Citrate. Citrate + CoA <=> Acetyl-CoA + H2O + Oxaloacetate (R00351, EC 2.3.3.1, 2.3.3.5). Catalysed by citrate synthase: Psesu_0696, Psesu_2283; 2-methylcitrate synthase: Psesu_2281.
Step 2: Citrate <=> cis-Aconitate. Citrate <=> cis-Aconitate + H2O (R01325, EC 4.2.1.3). Catalysed by aconitate hydratase 2 / 2-methylisocitrate dehydratase: Psesu_1694; aconitate hydratase A / 2-methylisocitrate dehydratase: Psesu_1697.
Step 3: cis-Aconitate <=> Isocitrate. Isocitrate <=> cis-Aconitate + H2O (R01900, EC 4.2.1.3). Catalysed by aconitate hydratase 2 / 2-methylisocitrate dehydratase: Psesu_1694; aconitate hydratase A / 2-methylisocitrate dehydratase: Psesu_1697.
Step 4: Isocitrate => Glyoxylate. Isocitrate <=> Succinate + Glyoxylate (R00479, EC 4.1.3.1). Catalysed by isocitrate/methylisocitrate lyase: Psesu_0139.
Step 5: Acetyl-CoA + Glyoxylate <=> (S)-Malate. (S)-Malate + CoA <=> Acetyl-CoA + H2O + Glyoxylate (R00472, EC 2.3.3.9). Catalysed by malate synthase: Psesu_0138.
Step 6: (S)-Malate <=> Oxaloacetate. (S)-Malate + NAD+ <=> Oxaloacetate + NADH + H+ (R00342, EC 1.1.1.37). Catalysed by malate dehydrogenase: Psesu_2303.

## Further reactions
Acetyl-CoA => Acetoacetyl-CoA. 2 Acetyl-CoA <=> CoA + Acetoacetyl-CoA (R00238, EC 2.3.1.9). Catalysed by acetyl-CoA C-acetyltransferase: Psesu_0097, Psesu_1637.
Acetoacetyl-CoA => (R)-3-Hydroxybutanoyl-CoA. (R)-3-Hydroxybutanoyl-CoA + NADP+ <=> Acetoacetyl-CoA + NADPH + H+ (R01977, EC 1.1.1.36). Catalysed by acetoacetyl-CoA reductase: Psesu_1356.
2-Phosphoglycolate => Glycolate. 2-Phosphoglycolate + H2O <=> Glycolate + Orthophosphate (R01334, EC 3.1.3.18). Catalysed by phosphoglycolate phosphatase: Psesu_2088.
Glyoxylate + L-Glutamate => 2-Oxoglutarate + Glycine. Glycine + 2-Oxoglutarate <=> Glyoxylate + L-Glutamate (R00372, EC 2.6.1.-). Catalysed by 2-aminoadipate transaminase: Psesu_1650.
Glyoxylate => Glycine. L-Alanine + Glyoxylate <=> Pyruvate + Glycine (R00369, EC 2.6.1.-). Catalysed by 2-aminoadipate transaminase: Psesu_1650.
Glycine => L-Serine. 5,10-Methylenetetrahydrofolate + Glycine + H2O <=> Tetrahydrofolate + L-Serine (R00945, EC 2.1.2.1). Catalysed by glycine hydroxymethyltransferase: Psesu_0616.
Hydroxypyruvate => D-Glycerate. D-Glycerate + NAD+ <=> Hydroxypyruvate + NADH + H+ (R01388, EC 1.1.1.81). Catalysed by glyoxylate/hydroxypyruvate/2-ketogluconate reductase: Psesu_1948.
Hydroxypyruvate => D-Glycerate. D-Glycerate + NADP+ <=> Hydroxypyruvate + NADPH + H+ (R01392, EC 1.1.1.79, 1.1.1.81). Catalysed by glyoxylate/hydroxypyruvate/2-ketogluconate reductase: Psesu_1948.
D-Glycerate => 3-Phospho-D-glycerate. ATP + D-Glycerate <=> ADP + 3-Phospho-D-glycerate (R01514, EC 2.7.1.31). Catalysed by D-glycerate 3-kinase: Psesu_0775.
Glycine => Ammonia. Glycine + Tetrahydrofolate + NAD+ <=> 5,10-Methylenetetrahydrofolate + Ammonia + CO2 + NADH + H+ (R01221, EC 1.4.1.27). Catalysed by glycine cleavage system P protein (glycine dehydrogenase): Psesu_2166; dihydrolipoyl dehydrogenase: Psesu_0311, Psesu_1786; glycine cleavage system T protein (aminomethyltransferase): Psesu_0517; glycine cleavage system H protein: Psesu_0518.
Glycolate <=> Glyoxylate. Glycolate + NADP+ <=> Glyoxylate + NADPH + H+ (R00465, EC 1.1.1.79). Catalysed by glyoxylate/hydroxypyruvate/2-ketogluconate reductase: Psesu_1948.
L-Glutamate => L-Glutamine. ATP + L-Glutamate + Ammonia <=> ADP + Orthophosphate + L-Glutamine (R00253, EC 6.3.1.2). Catalysed by glutamine synthetase: Psesu_0089, Psesu_2075, Psesu_2077.
Acetate => Acetyl-CoA. ATP + Acetate + CoA <=> AMP + Diphosphate + Acetyl-CoA (R00235, EC 6.2.1.1). Catalysed by acetyl-CoA synthetase: Psesu_0239.
4-Hydroxy-2-oxoglutarate <=> Pyruvate + Glyoxylate (R00470, EC 4.1.3.42). Catalysed by 2-dehydro-3-deoxyphosphogluconate aldolase / (4S)-4-hydroxy-2-oxoglutarate aldolase: Psesu_1288.
N-Formylderivatives => Formate. N-Formyl-L-glutamate + H2O <=> Formate + L-Glutamate (R00525, EC 3.5.1.68). Catalysed by N-formylglutamate deformylase: Psesu_2209.
N-Formylderivatives => Formate. 10-Formyltetrahydrofolate + H2O <=> Formate + Tetrahydrofolate (R00944, EC 3.5.1.10). Catalysed by formyltetrahydrofolate deformylase: Psesu_0065.

## Compounds on the reference map, across all species
Oxygen; CO2; Ammonia; Pyruvate; Acetyl-CoA; L-Glutamate; 2-Oxoglutarate; Hydrogen peroxide; Acetate; Oxaloacetate; Glycine; Succinate; Glyoxylate; Formate; L-Glutamine; L-Serine; Succinyl-CoA; Propanoyl-CoA; Glycerone phosphate; Butanoyl-CoA; (S)-Malate; Citrate; Glycolate; Hydroxypyruvate; 3-Phospho-D-glycerate; Oxalate; D-Glycerate; Glycolaldehyde; Isocitrate; Oxalyl-CoA; Acetoacetyl-CoA; cis-Aconitate; meso-Tartaric acid; 2-Phospho-D-glycerate; (S)-Methylmalonyl-CoA; Formyl-CoA; Crotonoyl-CoA; Pentanoyl-CoA; (R,R)-Tartaric acid; Dihydroxyfumarate; 2-Phosphoglycolate; 4-Hydroxy-2-oxoglutarate; 2-Hydroxy-3-oxopropanoate; D-Ribulose 1,5-bisphosphate; (R)-Methylmalonyl-CoA; Ethylene glycol; Mesaconate; 3-Ethylmalate; 3-Oxalomalate; 3-Propylmalate; Formyl phosphate; 2-Hydroxy-3-oxoadipate; 2-Hydroxy-3-oxosuccinate; trans-2,3-Epoxysuccinate; (R)-3-Hydroxybutanoyl-CoA; L-threo-3-Methylaspartate; L-Malyl-CoA; L-erythro-3-Methylmalyl-CoA; 2-Methylfumaryl-CoA; N-Formylderivatives; (2S)-Ethylmalonyl-CoA; (2S)-Methylsuccinyl-CoA; (2R)-Ethylmalonyl-CoA; D-Ribulose 1-phosphate

Name of this pathway: Glyoxylate and dicarboxylate metabolism - Pseudoxanthomonas suwonensis 11-1
KEGG pathway psu00630
Class: Metabolism > Carbohydrate metabolism

## Modules complete in this genome
Glyoxylate cycle (M00012)
Glycine cleavage system (M00621)

## Related pathways
Glycolysis / Gluconeogenesis; Citrate cycle (TCA cycle); Pentose phosphate pathway; Ascorbate and aldarate metabolism; Fatty acid degradation; Purine metabolism; Alanine, aspartate and glutamate metabolism; Glycine, serine and threonine metabolism; Pyruvate metabolism; Carbon fixation by Calvin cycle; Vitamin B6 metabolism; Nitrogen metabolism
